Alanine, aspartate and glutamate metabolism - Phocoena sinus (vaquita)
KEGG pathway psiu00250
Organism: Phocoena sinus (vaquita) (Eukaryotes > Animals > Mammals > Artiodactyla)
The steps and any description are KEGG's general ones. This genome's genes are matched to them by orthology.
Class: Metabolism > Amino acid metabolism

GABA (gamma-Aminobutyrate) shunt (module M00027, complete in this genome)
Step 1: L-Glutamate => 4-Aminobutanoate. L-Glutamate <=> 4-Aminobutanoate + CO2 (R00261, EC 4.1.1.15). Catalysed by glutamate decarboxylase: 116739063, GAD2 (116749052), GAD1 (116756612).
Step 2: 4-Aminobutanoate <=> Succinate semialdehyde. 4-Aminobutanoate + 2-Oxoglutarate <=> Succinate semialdehyde + L-Glutamate (R01648, EC 2.6.1.19). Catalysed by 4-aminobutyrate aminotransferase / (S)-3-amino-2-methylpropionate transaminase: ABAT (116739783).
Step 3: Succinate semialdehyde => Succinate. Succinate semialdehyde + NAD+ + H2O <=> Succinate + NADH + H+ (R00713, EC 1.2.1.24). Catalysed by succinate-semialdehyde dehydrogenase: ALDH5A1 (116761577).

Further reactions
- L-Glutamate <=> Ammonia + 2-Oxoglutarate. L-Glutamate + NAD+ + H2O <=> 2-Oxoglutarate + Ammonia + NADH + H+ (R00243, EC 1.4.1.3). Catalysed by glutamate dehydrogenase (NAD(P)+): GLUD1 (116741385), 116757690.
- L-Glutamate <=> Ammonia + 2-Oxoglutarate. L-Glutamate + NADP+ + H2O <=> 2-Oxoglutarate + Ammonia + NADPH + H+ (R00248, EC 1.4.1.3). Catalysed by glutamate dehydrogenase (NAD(P)+): GLUD1, 116757690.
- L-Glutamate => L-Glutamine. ATP + L-Glutamate + Ammonia <=> ADP + Orthophosphate + L-Glutamine (R00253, EC 6.3.1.2). Catalysed by glutamine synthetase: GLUL (116752767).
- L-Glutamine => Ammonia + L-Glutamate. L-Glutamine + H2O <=> L-Glutamate + Ammonia (R00256, EC 3.5.1.2, 6.3.5.5). Catalysed by glutaminase: GLS2 (116760953), GLS (116757190); carbamoyl-phosphate synthase / aspartate carbamoyltransferase / dihydroorotase: CAD (116764433).
- Ammonia => Carbamoyl phosphate. 2 ATP + Ammonia + CO2 + H2O <=> 2 ADP + Orthophosphate + Carbamoyl phosphate (R00149, EC 6.3.4.16). Catalysed by carbamoyl-phosphate synthase (ammonia): CPS1 (116756616).
- L-Glutamine => Carbamoyl phosphate. 2 ATP + L-Glutamine + HCO3- + H2O <=> 2 ADP + Orthophosphate + L-Glutamate + Carbamoyl phosphate (R00575, EC 6.3.5.5). Catalysed by carbamoyl-phosphate synthase / aspartate carbamoyltransferase / dihydroorotase: CAD.
- 2-Oxoglutaramate => 2-Oxoglutarate. 2-Oxoglutaramate + H2O <=> 2-Oxoglutarate + Ammonia (R00269, EC 3.5.1.3). Catalysed by omega-amidase: NIT2 (116752804).
- L-Glutamine => D-Glucosamine 6-phosphate. L-Glutamine + D-Fructose 6-phosphate <=> L-Glutamate + D-Glucosamine 6-phosphate (R00768, EC 2.6.1.16). Catalysed by glutamine---fructose-6-phosphate transaminase (isomerizing): GFPT1 (116764380), GFPT2 (116751340).
- L-Glutamine => 5-Phosphoribosylamine. 5-Phosphoribosylamine + Diphosphate + L-Glutamate <=> L-Glutamine + 5-Phospho-alpha-D-ribose 1-diphosphate + H2O (R01072, EC 2.4.2.14). Catalysed by amidophosphoribosyltransferase: PPAT (116754770), 116749417.
- (S)-1-Pyrroline-5-carboxylate <=> L-Glutamate. (S)-1-Pyrroline-5-carboxylate + NAD+ + 2 H2O <=> L-Glutamate + NADH + H+ (R00707, EC 1.2.1.88). Catalysed by 1-pyrroline-5-carboxylate dehydrogenase: ALDH4A1 (116749779).
- (S)-1-Pyrroline-5-carboxylate <=> L-Glutamate. (S)-1-Pyrroline-5-carboxylate + NADP+ + 2 H2O <=> L-Glutamate + NADPH + H+ (R00708, EC 1.2.1.88). Catalysed by 1-pyrroline-5-carboxylate dehydrogenase: ALDH4A1.
- Citrate => beta-Citryl-L-glutamate. ATP + Citrate + L-Glutamate <=> ADP + Orthophosphate + beta-Citryl-L-glutamate (R10677, EC 6.3.1.17). Catalysed by beta-citrylglutamate/N-acetylaspartylglutamate synthase: 116746837, RIMKLB (116760947).
- L-Alanine <=> Pyruvate. L-Alanine + 2-Oxoglutarate <=> Pyruvate + L-Glutamate (R00258, EC 2.6.1.2). Catalysed by alanine transaminase: GPT2 (116744310), 116742301.
- L-Alanine => Pyruvate. L-Alanine + Glyoxylate <=> Pyruvate + Glycine (R00369, EC 2.6.1.44). Catalysed by alanine-glyoxylate transaminase / (R)-3-amino-2-methylpropionate-pyruvate transaminase: AGXT2 (116751363); alanine-glyoxylate transaminase / serine-glyoxylate transaminase / serine-pyruvate transaminase: AGXT (116757166).
- 2-Oxosuccinamate => Oxaloacetate. 2-Oxosuccinamate + H2O <=> Oxaloacetate + Ammonia (R00348, EC 3.5.1.3). Catalysed by omega-amidase: NIT2.
- L-Aspartate <=> Oxaloacetate. L-Aspartate + 2-Oxoglutarate <=> Oxaloacetate + L-Glutamate (R00355, EC 2.6.1.1). Catalysed by aspartate aminotransferase, cytoplasmic: GOT1L1 (116746847), GOT1 (116741532); aspartate aminotransferase, mitochondrial: GOT2 (116744462).
- L-Aspartate => Oxaloacetate. L-Aspartate + H2O + Oxygen <=> Oxaloacetate + Ammonia + Hydrogen peroxide (R00357, EC 1.4.3.2). Catalysed by L-amino-acid oxidase: 116760484, IL4I1 (116744318).
- D-Aspartate => Oxaloacetate. D-Aspartate + H2O + Oxygen <=> Oxaloacetate + Ammonia + Hydrogen peroxide (R00359, EC 1.4.3.1). Catalysed by D-aspartate oxidase: DDO (116763480).
- L-Asparagine => L-Aspartate. L-Asparagine + H2O <=> L-Aspartate + Ammonia (R00485, EC 3.5.1.1). Catalysed by L-asparaginase / beta-aspartyl-peptidase: ASRGL1 (116758252).
- L-Aspartate => N-Acetyl-L-aspartate. Acetyl-CoA + L-Aspartate <=> CoA + N-Acetyl-L-aspartate (R00487, EC 2.3.1.17). Catalysed by aspartate N-acetyltransferase: ASPNAT (116754724).
- N-Acetyl-L-aspartate => L-Aspartate. N-Acetyl-L-aspartate + H2O <=> Acetate + L-Aspartate (R00488, EC 3.5.1.15). Catalysed by aspartoacylase: ASPA (116746262).
- L-Aspartate <=> L-Asparagine. ATP + L-Aspartate + L-Glutamine + H2O <=> AMP + Diphosphate + L-Asparagine + L-Glutamate (R00578, EC 6.3.5.4). Catalysed by asparagine synthase (glutamine-hydrolysing): ASNS (116759363).
- L-Aspartate => N6-(1,2-Dicarboxyethyl)-AMP. GTP + IMP + L-Aspartate <=> GDP + Orthophosphate + N6-(1,2-Dicarboxyethyl)-AMP (R01135, EC 6.3.4.4). Catalysed by adenylosuccinate synthase: ADSS1 (116749441), ADSS2 (116756477).
- N6-(1,2-Dicarboxyethyl)-AMP => Fumarate. N6-(1,2-Dicarboxyethyl)-AMP <=> Fumarate + AMP (R01083, EC 4.3.2.2). Catalysed by adenylosuccinate lyase: ADSL (116760225).
- L-Aspartate => N-Carbamoyl-L-aspartate. Carbamoyl phosphate + L-Aspartate <=> Orthophosphate + N-Carbamoyl-L-aspartate (R01397, EC 2.1.3.2). Catalysed by carbamoyl-phosphate synthase / aspartate carbamoyltransferase / dihydroorotase: CAD.
- L-Aspartate => N-(L-Arginino)succinate. ATP + L-Citrulline + L-Aspartate <=> AMP + Diphosphate + N-(L-Arginino)succinate (R01954, EC 6.3.4.5). Catalysed by argininosuccinate synthase: ASS1 (116755865).
- N-(L-Arginino)succinate => Fumarate. N-(L-Arginino)succinate <=> Fumarate + L-Arginine (R01086, EC 4.3.2.1). Catalysed by argininosuccinate lyase: ASL (116739765).
- N-Acetyl-L-aspartate => N-Acetylaspartylglutamate. ATP + N-Acetyl-L-aspartate + L-Glutamate <=> ADP + Orthophosphate + N-Acetylaspartylglutamate (R10678, EC 6.3.2.41, 6.3.2.42). Catalysed by beta-citrylglutamate/N-acetylaspartylglutamate synthase: 116746837, RIMKLB; N-acetylaspartylglutamate/N-acetylaspartylglutamylglutamate synthase: RIMKLA (116762902).
- N-Acetylaspartylglutamate => N-Acetyl-L-aspartate. N-Acetylaspartylglutamate + H2O <=> N-Acetyl-L-aspartate + L-Glutamate (R10687, EC 3.4.17.21). Catalysed by glutamate carboxypeptidase II (folate hydrolase 1): 116758197.
- N-Acetylaspartylglutamate => N-Acetylaspartylglutamylglutamate. ATP + N-Acetylaspartylglutamate + L-Glutamate <=> ADP + Orthophosphate + N-Acetylaspartylglutamylglutamate (R10693, EC 6.3.2.42). Catalysed by N-acetylaspartylglutamate/N-acetylaspartylglutamylglutamate synthase: RIMKLA.
- N-Acetylaspartylglutamylglutamate => N-Acetylaspartylglutamate. N-Acetylaspartylglutamylglutamate + H2O <=> N-Acetylaspartylglutamate + L-Glutamate (R10688, EC 3.4.17.21). Catalysed by glutamate carboxypeptidase II (folate hydrolase 1): 116758197.

Compounds on the reference map, across all species
Ammonia; Pyruvate; L-Glutamate; 2-Oxoglutarate; Oxaloacetate; L-Alanine; Succinate; L-Aspartate; L-Glutamine; Fumarate; L-Asparagine; Citrate; Carbamoyl phosphate; Succinate semialdehyde; 4-Aminobutanoate; D-Glucosamine 6-phosphate; D-Aspartate; N-Carbamoyl-L-aspartate; 2-Oxoglutaramate; N-Acetyl-L-aspartate; 2-Oxosuccinamate; 5-Phosphoribosylamine; N-(L-Arginino)succinate; N6-(1,2-Dicarboxyethyl)-AMP; (S)-1-Pyrroline-5-carboxylate; N-Acetylaspartylglutamate; beta-Citryl-L-glutamate; N-Acetylaspartylglutamylglutamate

Modules complete in this genome
- GABA (gamma-Aminobutyrate) shunt (M00027)

Related pathways
- Glycolysis / Gluconeogenesis; Citrate cycle (TCA cycle); Arginine biosynthesis; Purine metabolism; Pyrimidine metabolism; Glycine, serine and threonine metabolism; Arginine and proline metabolism; Histidine metabolism; beta-Alanine metabolism; D-Amino acid metabolism; Glutathione metabolism; Amino sugar and nucleotide sugar metabolism; Pyruvate metabolism; Glyoxylate and dicarboxylate metabolism; Butanoate metabolism; Nicotinate and nicotinamide metabolism; Pantothenate and CoA biosynthesis; Porphyrin metabolism; Nitrogen metabolism
